Coenzyme metabolism > prenylquinone biosynthesis > plastoquinone biosynthesis > homogentisate solanesyltransferase (HST)
Arabidopsis thaliana, MapMan bin assignment (MapMan store resource 532)

Identifier: 7.8.4.1
Parent bin: Coenzyme metabolism > prenylquinone biosynthesis > plastoquinone biosynthesis

Genes assigned to this bin (1):
- HST
